Phenylacetate degradation in Mycobacterium botniense

Class: Aromatic compound metabolism. Proteins placed by automatic annotation (unreviewed entries).

Member: phenylacetate--CoA ligase (EC 6.2.1.30). Genes: MBOT_05630 (A0A7I9XTR2)
  2-phenylacetate + ATP + CoA = phenylacetyl-CoA + AMP + diphosphate [RHEA:20956]
